CDP-diacylglycerol biosynthesis in Comamonas terrigena

Class: Phospholipid metabolism. Proteins placed by automatic annotation (unreviewed entries).

Sub-pathway: CDP-diacylglycerol from sn-glycerol 3-phosphate
Step 3 of 3: phosphatidate cytidylyltransferase (EC 2.7.7.41). Genes: CRM82_09585 (A0A2A7UTX6)
  a 1,2-diacyl-sn-glycero-3-phosphate + CTP + H(+) = a CDP-1,2-diacyl-sn-glycerol + diphosphate [RHEA:16229]
